N-acetylmuramate degradation in Nocardiopsis gilva YIM 90087

Class: Amino-sugar metabolism. Proteins placed by automatic annotation (unreviewed entries).

Member: N-acetylmuramic acid 6-phosphate etherase (EC 4.2.1.126). Genes: murQ (CDO52_22240, A0A223SAP9)
  N-acetyl-D-muramate 6-phosphate + H2O = N-acetyl-D-glucosamine 6-phosphate + (R)-lactate [RHEA:26410]
